Selenocysteinyl-tRNA(Sec) biosynthesis in Thioclava dalianensis

Class: Aminoacyl-tRNA biosynthesis. Proteins placed by automatic annotation (unreviewed entries).

Sub-pathway: L-seryl-tRNA(Sec) from L-serine and tRNA(Sec)
Step 1 of 1: serine--tRNA ligase (EC 6.1.1.11). Genes: serS (DL1_13235, A0A074TKW7)
  tRNA(Sec) + L-serine + ATP = L-seryl-tRNA(Sec) + AMP + diphosphate + H(+) [RHEA:42580]
  tRNA(Ser) + L-serine + ATP = L-seryl-tRNA(Ser) + AMP + diphosphate + H(+) [RHEA:12292]
